Organism: Tepidiforma bonchosmolovskayae 3753O, genome GCF_008838325.1 (Chloroflexota); 5 of 9 orthologous groups of one pathway present.

- FolE, GTP cyclohydrolase I (COG0302; EC 3.5.4.16): Tbon_RS09090 (WP_158067408.1, 192 aa)
- FolK, 7,8-dihydro-6-hydroxymethylpterin-pyrophosphokinase (COG0801; EC 2.7.6.3): Tbon_RS03240 (WP_158066278.1, 159 aa)
- FolP, Dihydropteroate synthase (COG0294; EC 2.5.1.15): Tbon_RS03245 (WP_158066279.1, 295 aa), Tbon_RS03545 (WP_158066333.1, 401 aa)
- FolC, Folylpolyglutamate synthase/Dihydrofolate synthase (COG0285; EC 6.3.2.12;EC 6.3.2.17): Tbon_RS03185 (WP_158066267.1, 447 aa)
- FolA, Dihydrofolate reductase (COG0262; EC 1.5.1.3): Tbon_RS03070 (WP_158066245.1, 184 aa)
Not found in this genome: FolE2 (COG1469), NIF3 (COG0327), PhoA (COG1785), FolB (COG1539)

Pathway or system: Folate biosynthesis.
